A KEGG organism pathway
Organism: Mugil cephalus (flathead mullet) (Eukaryotes > Animals > Fishes > other Teleostei)
The steps and any description are KEGG's general ones. This genome's genes are matched to them by orthology.

[Reaction sequence 1]
1) L-Tryptophan => L-Formylkynurenine. L-Tryptophan + Oxygen <=> L-Formylkynurenine (R00678, EC 1.13.11.11, 1.13.11.52). Catalysed by tryptophan 2,3-dioxygenase: tdo2a (125008511); indoleamine 2,3-dioxygenase: ido1 (125011925), 125018475.
2) L-Formylkynurenine => L-Kynurenine. L-Formylkynurenine + H2O <=> Formate + L-Kynurenine (R01959, EC 3.5.1.9). Catalysed by arylformamidase: afmid (125003976).
3) L-Kynurenine => 3-Hydroxy-L-kynurenine. L-Kynurenine + Oxygen + NADPH + H+ <=> 3-Hydroxy-L-kynurenine + NADP+ + H2O (R01960, EC 1.14.13.9). Catalysed by kynurenine 3-monooxygenase: 125019232.
4) 3-Hydroxy-L-kynurenine => 3-Hydroxyanthranilate. 3-Hydroxy-L-kynurenine + H2O <=> 3-Hydroxyanthranilate + L-Alanine (R02668, EC 3.7.1.3). Catalysed by kynureninase: kynu (125001250).
5) 3-Hydroxyanthranilate => 2-Amino-3-carboxymuconate semialdehyde. 3-Hydroxyanthranilate + Oxygen <=> 2-Amino-3-carboxymuconate semialdehyde (R02665, EC 1.13.11.6). Catalysed by 3-hydroxyanthranilate 3,4-dioxygenase: haao (125018377).
6) 2-Amino-3-carboxymuconate semialdehyde => 2-Aminomuconate semialdehyde. 2-Amino-3-carboxymuconate semialdehyde <=> 2-Aminomuconate semialdehyde + CO2 (R04323, EC 4.1.1.45). Catalysed by aminocarboxymuconate-semialdehyde decarboxylase: acmsd (125017372).
7) 2-Aminomuconate semialdehyde => 2-Aminomuconate. 2-Aminomuconate semialdehyde + NAD+ + H2O <=> 2-Aminomuconate + H+ + NADH (R03889, EC 1.2.1.32). Catalysed by aminomuconate-semialdehyde dehydrogenase: aldh8a1 (124998800).

[Reaction sequence 2]
1) L-Tryptophan => 5-Hydroxy-L-tryptophan. Tetrahydrobiopterin + L-Tryptophan + Oxygen <=> 5-Hydroxy-L-tryptophan + Dihydrobiopterin + H2O (R01814, EC 1.14.16.4). Catalysed by tryptophan 5-monooxygenase: 125004919, tph2 (125014355), tph1a (125014726).
2) 5-Hydroxy-L-tryptophan => Serotonin. 5-Hydroxy-L-tryptophan <=> Serotonin + CO2 (R02701, EC 4.1.1.28). Catalysed by aromatic-L-amino-acid/L-tryptophan decarboxylase: ddc (125016124).
3) Serotonin => N-Acetylserotonin. Acetyl-CoA + Serotonin <=> CoA + N-Acetylserotonin (R02911, EC 2.3.1.87). Catalysed by arylalkylamine N-acetyltransferase: aanat2 (124997602), 124997799, aanat1 (125003790).
4) N-Acetylserotonin => Melatonin. S-Adenosyl-L-methionine + N-Acetylserotonin <=> S-Adenosyl-L-homocysteine + Melatonin (R03130, EC 2.1.1.4). Catalysed by acetylserotonin O-methyltransferase: asmt (125017288), asmt2 (125023759).

[Further reactions]
* L-Tryptophan => Tryptamine. L-Tryptophan <=> Tryptamine + CO2 (R00685, EC 4.1.1.105, 4.1.1.28). Catalysed by aromatic-L-amino-acid/L-tryptophan decarboxylase: ddc.
* 3-Hydroxyanthranilate => Cinnavalininate. 2 3-Hydroxyanthranilate + 4 Oxygen <=> Cinnavalininate + 2 Superoxide + 2 Hydrogen peroxide + 2 H+ (R02670, EC 1.11.1.6). Catalysed by catalase: cat (125014892).
* Indole-3-acetaldehyde => Indole-3-acetate. Indole-3-acetaldehyde + NAD+ + H2O <=> Indole-3-acetate + NADH + H+ (R02678, EC 1.2.1.3). Catalysed by aldehyde dehydrogenase (NAD+): aldh16a1 (124997597), 125013531, 125014106, 125016696, 125021607; aldehyde dehydrogenase family 9 member A1: aldh9a1a.1 (125009774), aldh9a1b (125010532); aldehyde dehydrogenase family 7 member A1: aldh7a1 (125008990).
* L-Tryptophan => Indolepyruvate. L-Tryptophan + H2O + Oxygen <=> Indolepyruvate + Ammonia + Hydrogen peroxide (R00677, EC 1.4.3.2). Catalysed by L-amino-acid oxidase: 125009163, il4i1 (125013589), 125024027, 125024064.
* L-Formylkynurenine => Formylanthranilate. L-Formylkynurenine + H2O <=> Formylanthranilate + L-Alanine (R03936, EC 3.7.1.3). Catalysed by kynureninase: kynu.
* Formylanthranilate => Anthranilate. Formylanthranilate + H2O <=> Formate + Anthranilate (R00988, EC 3.5.1.9). Catalysed by arylformamidase: afmid.
* L-Kynurenine => Anthranilate. L-Kynurenine + H2O <=> Anthranilate + L-Alanine (R00987, EC 3.7.1.3). Catalysed by kynureninase: kynu.
* L-Kynurenine => 4-(2-Aminophenyl)-2,4-dioxobutanoate. L-Kynurenine + 2-Oxoglutarate <=> 4-(2-Aminophenyl)-2,4-dioxobutanoate + L-Glutamate (R01956, EC 2.6.1.7). Catalysed by kynurenine---oxoglutarate transaminase / cysteine-S-conjugate beta-lyase / glutamine---phenylpyruvate transaminase: kyat1 (124997095), 124997096, 125009809; kynurenine/2-aminoadipate aminotransferase: aadat (125006051).
* 3-Hydroxy-L-kynurenine => 4-(2-Amino-3-hydroxyphenyl)-2,4-dioxobutanoate. 3-Hydroxy-L-kynurenine + 2-Oxoglutarate <=> 4-(2-Amino-3-hydroxyphenyl)-2,4-dioxobutanoate + L-Glutamate (R04171, EC 2.6.1.7). Catalysed by kynurenine---oxoglutarate transaminase / cysteine-S-conjugate beta-lyase / glutamine---phenylpyruvate transaminase: kyat1, 124997096, 125009809; kynurenine/2-aminoadipate aminotransferase: aadat.
* 3-Hydroxykynurenamine => 4,8-Dihydroxyquinoline. 3-Hydroxykynurenamine + Oxygen <=> 4,8-Dihydroxyquinoline + Ammonia + Hydrogen peroxide (R04907, EC 1.4.3.4). Catalysed by monoamine oxidase: si:ch211-127i16.2 (124996489), maoa (125017596).
* 2-Oxoadipate => Glutaryl-CoA. 2-Oxoadipate + CoA + NAD+ <=> Glutaryl-CoA + CO2 + NADH + H+ (R01933, EC 1.2.1.-). Catalysed by dihydrolipoyl dehydrogenase: dldh (125014961); 2-oxoglutarate dehydrogenase E2 component (dihydrolipoamide succinyltransferase): 124998717, dlst (125024179); 2-oxoadipate dehydrogenase E1 component: dhtkd1 (125015132).
* Glutaryl-CoA => Crotonoyl-CoA. Glutaryl-CoA + Electron-transferring flavoprotein <=> Crotonoyl-CoA + Reduced electron-transferring flavoprotein + CO2 (R02488, EC 1.3.8.6). Catalysed by glutaryl-CoA dehydrogenase: 124998351, gcdha (125004417).
* Crotonoyl-CoA => (S)-3-Hydroxybutanoyl-CoA. (S)-3-Hydroxybutanoyl-CoA <=> Crotonoyl-CoA + H2O (R03026, EC 4.2.1.17). Catalysed by enoyl-CoA hydratase: echs1 (125019312); enoyl-CoA hydratase / 3-hydroxyacyl-CoA dehydrogenase / 3,2-trans-enoyl-CoA isomerase: ehhadh (125018015); enoyl-CoA hydratase / long-chain 3-hydroxyacyl-CoA dehydrogenase: hadhab (125023173).
* (S)-3-Hydroxybutanoyl-CoA => Acetoacetyl-CoA. (S)-3-Hydroxybutanoyl-CoA + NAD+ <=> Acetoacetyl-CoA + NADH + H+ (R01975, EC 1.1.1.35). Catalysed by 3-hydroxyacyl-CoA dehydrogenase: hadh (125003807); enoyl-CoA hydratase / 3-hydroxyacyl-CoA dehydrogenase / 3,2-trans-enoyl-CoA isomerase: ehhadh.
* Acetoacetyl-CoA => Acetyl-CoA. 2 Acetyl-CoA <=> CoA + Acetoacetyl-CoA (R00238, EC 2.3.1.9). Catalysed by acetyl-CoA C-acetyltransferase: acat2 (124998598), acat1 (125021851).
* 5-Hydroxy-L-tryptophan => 5-Hydroxy-N-formylkynurenine. 5-Hydroxy-L-tryptophan + Oxygen <=> 5-Hydroxy-N-formylkynurenine (R02702, EC 1.13.11.52). Catalysed by indoleamine 2,3-dioxygenase: ido1, 125018475.
* 5-Hydroxy-N-formylkynurenine => 5-Hydroxykynurenine. 5-Hydroxy-N-formylkynurenine + H2O <=> 5-Hydroxykynurenine + Formate (R04911, EC 3.5.1.9). Catalysed by arylformamidase: afmid.
* 5-Hydroxykynurenine => 5-Hydroxykynurenamine. 5-Hydroxykynurenamine + CO2 <=> 5-Hydroxykynurenine (R04909, EC 4.1.1.28). Catalysed by aromatic-L-amino-acid/L-tryptophan decarboxylase: ddc.
* 5-Hydroxykynurenamine => 4,6-Dihydroxyquinoline. 5-Hydroxykynurenamine + H2O + Oxygen <=> 4,6-Dihydroxyquinoline + Ammonia + Hydrogen peroxide + H2O (R04908, EC 1.4.3.4). Catalysed by monoamine oxidase: si:ch211-127i16.2, maoa.
* Serotonin => 5-Hydroxyindoleacetaldehyde. Serotonin + H2O + Oxygen <=> 5-Hydroxyindoleacetaldehyde + Ammonia + Hydrogen peroxide (R02908, EC 1.4.3.4). Catalysed by monoamine oxidase: si:ch211-127i16.2, maoa.
* 5-Hydroxyindoleacetaldehyde => 5-Hydroxyindoleacetate. 5-Hydroxyindoleacetaldehyde + NAD+ + H2O <=> 5-Hydroxyindoleacetate + H+ + NADH (R04903, EC 1.2.1.3). Catalysed by aldehyde dehydrogenase (NAD+): aldh16a1, 125013531, 125014106, 125016696, 125021607; aldehyde dehydrogenase family 9 member A1: aldh9a1a.1, aldh9a1b; aldehyde dehydrogenase family 7 member A1: aldh7a1.
* 5-Hydroxyindoleacetate => 5-Methoxyindoleacetate. S-Adenosyl-L-methionine + 5-Hydroxyindoleacetate <=> S-Adenosyl-L-homocysteine + 5-Methoxyindoleacetate (R04905, EC 2.1.1.4). Catalysed by acetylserotonin O-methyltransferase: asmt, asmt2.
* 5-Hydroxyindoleacetaldehyde => 5-Hydroxyindoleacetate. 5-Hydroxyindoleacetaldehyde + Oxygen + H2O <=> 5-Hydroxyindoleacetate + Hydrogen peroxide (R04904, EC 1.2.3.1). Catalysed by aldehyde oxidase: 125001147, 125001148.
* Serotonin => Formyl-5-hydroxykynurenamine. Serotonin + Oxygen <=> Formyl-5-hydroxykynurenamine (R02909, EC 1.13.11.52). Catalysed by indoleamine 2,3-dioxygenase: ido1, 125018475.
* Melatonin => Formyl-N-acetyl-5-methoxykynurenamine. Melatonin + Oxygen <=> Formyl-N-acetyl-5-methoxykynurenamine (R03628, EC 1.13.11.52). Catalysed by indoleamine 2,3-dioxygenase: ido1, 125018475.
* Melatonin => 6-Hydroxymelatonin. Melatonin + [Reduced NADPH---hemoprotein reductase] + Oxygen <=> 6-Hydroxymelatonin + [Oxidized NADPH---hemoprotein reductase] + H2O (R03629, EC 1.14.14.1). Catalysed by cytochrome P450 family 1 subfamily B1: cyp1b1 (125019270).
* Tryptamine => Indole-3-acetaldehyde. Tryptamine + H2O + Oxygen <=> Indole-3-acetaldehyde + Ammonia + Hydrogen peroxide (R02173, EC 1.4.3.22, 1.4.3.4). Catalysed by monoamine oxidase: si:ch211-127i16.2, maoa; diamine oxidase: aoc1 (125024411).

The pathway described above: Tryptophan metabolism - Mugil cephalus (flathead mullet)
KEGG pathway mcep00380
Class: Metabolism > Amino acid metabolism

[Modules complete in this genome]
* Melatonin biosynthesis, animals, tryptophan => serotonin => melatonin (M00037)
* Tryptophan metabolism, tryptophan => kynurenine => 2-aminomuconate (M00038)
* NAD biosynthesis, tryptophan => quinolinate => NAD (M00912)
